Organism: Orenia metallireducens. Proteins placed by automatic annotation (unreviewed entries).

Sub-pathway: 5-phospho-alpha-D-ribose 1-diphosphate from D-ribose 5-phosphate (route I)
Step 1 of 1: ribose-phosphate diphosphokinase (EC 2.7.6.1). Genes: prs (U472_15650, A0A1C0A6I6), prs (SAMN06265827_11284, A0A285H095)
  D-ribose 5-phosphate + ATP = 5-phospho-alpha-D-ribose 1-diphosphate + AMP + H(+) [RHEA:15609]

Not placed at a step:
Member: phosphopentomutase (EC 5.4.2.7). Genes: deoB (U472_05790, A0A1C0A9P5), deoB (SAMN06265827_12158, A0A285HQA0)
  2-deoxy-alpha-D-ribose 1-phosphate = 2-deoxy-D-ribose 5-phosphate [RHEA:27658]
  alpha-D-ribose 1-phosphate = D-ribose 5-phosphate [RHEA:18793]

Pathway: 5-phospho-alpha-D-ribose 1-diphosphate biosynthesis (metabolic intermediate biosynthesis) in Orenia metallireducens.
